Pathway: One carbon pool by folate - Bifidobacterium choerinum
KEGG pathway bcho00670
Organism: Bifidobacterium choerinum (Prokaryotes > Bacteria > Actinomycetota > Bifidobacterium)
Projected from a reference pathway through KEGG orthologs, so not all of it need apply to this organism.
Class: Metabolism > Metabolism of cofactors and vitamins

[C1-unit interconversion, prokaryotes (module M00140, partly present)]
(1) Tetrahydrofolate <=> 5,10-Methylenetetrahydrofolate. Reaction R00945. No gene is listed for this step.
(2) 5,10-Methylenetetrahydrofolate <=> 5,10-Methenyltetrahydrofolate. 5,10-Methylenetetrahydrofolate + NADP+ <=> 5,10-Methenyltetrahydrofolate + NADPH (R01220, EC 1.5.1.5). Catalysed by methylenetetrahydrofolate dehydrogenase (NADP+) / methenyltetrahydrofolate cyclohydrolase: BcFMB_07900.
(3) 5,10-Methenyltetrahydrofolate <=> 10-Formyltetrahydrofolate. 5,10-Methenyltetrahydrofolate + H2O <=> 10-Formyltetrahydrofolate + H+ (R01655, EC 3.5.4.9). Catalysed by methylenetetrahydrofolate dehydrogenase (NADP+) / methenyltetrahydrofolate cyclohydrolase: BcFMB_07900.
(4) 10-Formyltetrahydrofolate <=> Tetrahydrofolate. Tetrahydrofolate + Formate + ATP <=> ADP + Orthophosphate + 10-Formyltetrahydrofolate (R00943, EC 6.3.4.3). Catalysed by formate--tetrahydrofolate ligase: BcFMB_03480.

[Further reactions]
- 5,10-Methylenetetrahydrofolate <=> Dihydrofolate. dUMP + 5,10-Methylenetetrahydrofolate <=> Dihydrofolate + dTMP (R02101, EC 2.1.1.45). Catalysed by thymidylate synthase: BcFMB_04775.
- Dihydrofolate <=> Tetrahydrofolate. Tetrahydrofolate + NAD+ <=> Dihydrofolate + NADH + H+ (R00936, EC 1.5.1.3). Catalysed by dihydrofolate reductase: BcFMB_04780.
- Dihydrofolate <=> Tetrahydrofolate. Tetrahydrofolate + NADP+ <=> Dihydrofolate + NADPH + H+ (R00939, EC 1.5.1.3). Catalysed by dihydrofolate reductase: BcFMB_04780.
- 5,10-Methylenetetrahydrofolate => 5-Methyltetrahydrofolate. 5-Methyltetrahydrofolate + NAD+ <=> 5,10-Methylenetetrahydrofolate + NADH + H+ (R07168, EC 1.5.1.54). Catalysed by methylenetetrahydrofolate reductase (NADH): BcFMB_06905.
- Folinic acid => 5,10-Methenyltetrahydrofolate. ATP + Folinic acid + H+ <=> ADP + Orthophosphate + 5,10-Methenyltetrahydrofolate (R02301, EC 6.3.3.2). Catalysed by 5-formyltetrahydrofolate cyclo-ligase: BcFMB_04200.
- 10-Formyltetrahydrofolate => Tetrahydrofolate. L-Methionyl-tRNA + 10-Formyltetrahydrofolate <=> Tetrahydrofolate + N-Formylmethionyl-tRNA (R03940, EC 2.1.2.9). Catalysed by methionyl-tRNA formyltransferase: BcFMB_05570.
- 10-Formyltetrahydrofolate <=> Tetrahydrofolate. 10-Formyltetrahydrofolate + 1-(5'-Phosphoribosyl)-5-amino-4-imidazolecarboxamide <=> Tetrahydrofolate + 1-(5'-Phosphoribosyl)-5-formamido-4-imidazolecarboxamide (R04560, EC 2.1.2.3). Catalysed by phosphoribosylaminoimidazolecarboxamide formyltransferase / IMP cyclohydrolase: BcFMB_07330.
- Folate => Tetrahydrofolate. Tetrahydrofolate + 2 NAD+ <=> Folate + 2 NADH + 2 H+ (R00937, EC 1.5.1.3). Catalysed by dihydrofolate reductase: BcFMB_04780.
- Folate => Tetrahydrofolate. Tetrahydrofolate + 2 NADP+ <=> Folate + 2 NADPH + 2 H+ (R00940, EC 1.5.1.3). Catalysed by dihydrofolate reductase: BcFMB_04780.
- Folate <=> Dihydrofolate. Dihydrofolate + NAD+ <=> Folate + NADH + H+ (R02235, EC 1.5.1.3). Catalysed by dihydrofolate reductase: BcFMB_04780.
- Folate <=> Dihydrofolate. Dihydrofolate + NADP+ <=> Folate + NADPH + H+ (R02236, EC 1.5.1.3). Catalysed by dihydrofolate reductase: BcFMB_04780.
